Organism: Geodermatophilus telluris. Proteins placed by automatic annotation (unreviewed entries).

Sub-pathway: (S)-tetrahydrodipicolinate from L-aspartate
Step 1 of 4: aspartate kinase (EC 2.7.2.4). Genes: SAMN05660690_1335 (A0A1G6LDQ4)
  L-aspartate + ATP = 4-phospho-L-aspartate + ADP [RHEA:23776]
Step 2 of 4: aspartate-semialdehyde dehydrogenase (EC 1.2.1.11). Genes: asd (SAMN05660690_1336, A0A1G6LEG3)
  L-aspartate 4-semialdehyde + phosphate + NADP(+) = 4-phospho-L-aspartate + NADPH + H(+) [RHEA:24284]
Step 3 of 4: 4-hydroxy-tetrahydrodipicolinate synthase (EC 4.3.3.7). Genes: dapA (SAMN05660690_2701, A0A1G6PQ30), dapA (SAMN05660690_2980, A0A1G6QMT8)
  L-aspartate 4-semialdehyde + pyruvate = (2S,4S)-4-hydroxy-2,3,4,5-tetrahydrodipicolinate + H2O + H(+) [RHEA:34171]
Step 4 of 4: 4-hydroxy-tetrahydrodipicolinate reductase (EC 1.17.1.8). Genes: dapB (SAMN05660690_0012, A0A1G6HTP6)
  (S)-2,3,4,5-tetrahydrodipicolinate + NADP(+) + H2O = (2S,4S)-4-hydroxy-2,3,4,5-tetrahydrodipicolinate + NADPH + H(+) [RHEA:35331]
  (S)-2,3,4,5-tetrahydrodipicolinate + NAD(+) + H2O = (2S,4S)-4-hydroxy-2,3,4,5-tetrahydrodipicolinate + NADH + H(+) [RHEA:35323]

Sub-pathway: LL-2,6-diaminopimelate from (S)-tetrahydrodipicolinate (succinylase route)
Step 1 of 3: 2,3,4,5-tetrahydropyridine-2,6-dicarboxylate N-succinyltransferase (EC 2.3.1.117). Genes: dapD (SAMN05660690_1850, A0A1G6MGQ4)
  (S)-2,3,4,5-tetrahydrodipicolinate + succinyl-CoA + H2O = (S)-2-succinylamino-6-oxoheptanedioate + CoA [RHEA:17325]

Sub-pathway: DL-2,6-diaminopimelate from LL-2,6-diaminopimelate
Step 1 of 1: diaminopimelate epimerase (EC 5.1.1.7). Genes: dapF (SAMN05660690_2656, A0A1G6PMA7)
  (2S,6S)-2,6-diaminopimelate = meso-2,6-diaminopimelate [RHEA:15393]

Sub-pathway: L-lysine from DL-2,6-diaminopimelate
Step 1 of 1: diaminopimelate decarboxylase (EC 4.1.1.20). Genes: lysA (SAMN05660690_0217, A0A1G6I683)
  meso-2,6-diaminopimelate + H(+) = L-lysine + CO2 [RHEA:15101]

Pathway: L-lysine biosynthesis via DAP pathway (amino-acid biosynthesis) in Geodermatophilus telluris.
